Organism: Ruegeria pomeroyi DSS-3
Source: RPOM246200Cyc 24.0 (computationally predicted pathway/genome database)

Reaction steps:
1. ammonium + L-glutamate + ATP => H+ + L-glutamine + ADP + phosphate (EC 6.3.1.2)
   enzyme: glutamine synthetase, encoded by SPO_RS13225, SPO_RS03860, SPO_RS06625, SPO_RS06635, SPO_RS09285
   enzyme: type III glutamate--ammonia ligase, encoded by SPO_RS08005
   enzyme: type I glutamate--ammonia ligase, encoded by SPO_RS11635

Genes (7): SPO_RS13225, SPO_RS08005, SPO_RS03860, SPO_RS06625, SPO_RS11635, SPO_RS06635, SPO_RS09285

The pathway described above is: L-glutamine biosynthesis I

Identifier: GLNSYN-PWY
Synonyms: L-glutamine - L-glutamate pathway
Pathway class: Ammonia Assimilation; L-glutamine Biosynthesis
Part of: ammonia assimilation cycle III
Linked pathways: L-glutamate -> L-glutamate Biosynthesis
Evidence: computational
